A KEGG organism pathway
Organism: Citrifermentans bremense (Prokaryotes > Bacteria > Thermodesulfobacteriota > Citrifermentans)
Projected from a reference pathway through KEGG orthologs, so not all of it need apply to this organism.

Reactions:
  Glycine => L-Serine. 5,10-Methylenetetrahydrofolate + Glycine + H2O <=> Tetrahydrofolate + L-Serine (R00945, EC 2.1.2.1). Catalysed by glycine hydroxymethyltransferase: glyA (GEOBRER4_11010).
  Hydroxypyruvate => D-Glycerate. D-Glycerate + NAD+ <=> Hydroxypyruvate + NADH + H+ (R01388, EC 1.1.1.29). Catalysed by glycerate dehydrogenase: hprA (GEOBRER4_25050).
  2-Phospho-D-glycerate <=> Phosphoenolpyruvate. 2-Phospho-D-glycerate <=> Phosphoenolpyruvate + H2O (R00658, EC 4.2.1.11). Catalysed by enolase 1/2/3: eno (GEOBRER4_31410).
  Oxaloacetate => (S)-Malate. (S)-Malate + NAD+ <=> Oxaloacetate + NADH + H+ (R00342, EC 1.1.1.37). Catalysed by malate dehydrogenase: mdh (GEOBRER4_12980).
  Coenzyme M 7-mercaptoheptanoylthreonine-phosphate heterodisulfide => Coenzyme B + Coenzyme M. Coenzyme B + Coenzyme M + 2 Oxidized ferredoxin <=> Coenzyme M 7-mercaptoheptanoylthreonine-phosphate heterodisulfide + 2 Reduced ferredoxin + 2 H+ (R11931, EC 1.8.7.3). Catalysed by heterodisulfide reductase subunit B2: hdrB (GEOBRER4_00290); heterodisulfide reductase subunit C2: hdrC (GEOBRER4_00300).
  Coenzyme M 7-mercaptoheptanoylthreonine-phosphate heterodisulfide => Coenzyme B + Coenzyme M. Coenzyme B + Coenzyme M + 2 Coenzyme F420 + 2 Reduced ferredoxin + 2 H+ <=> Coenzyme M 7-mercaptoheptanoylthreonine-phosphate heterodisulfide + 2 Reduced coenzyme F420 + 2 Oxidized ferredoxin (R11928, EC 1.8.98.4). Catalysed by heterodisulfide reductase subunit B2: hdrB; heterodisulfide reductase subunit C2: hdrC.
  Coenzyme M 7-mercaptoheptanoylthreonine-phosphate heterodisulfide => Coenzyme B + Coenzyme M. Coenzyme B + Coenzyme M + 2 Reduced ferredoxin + 2 H+ <=> Coenzyme M 7-mercaptoheptanoylthreonine-phosphate heterodisulfide + 2 Oxidized ferredoxin + 2 Hydrogen (R11943, EC 1.8.98.5). Catalysed by heterodisulfide reductase subunit B2: hdrB; heterodisulfide reductase subunit C2: hdrC; F420-non-reducing hydrogenase small subunit: GEOBRER4_05350, mvhS (GEOBRER4_37770).
  Coenzyme M 7-mercaptoheptanoylthreonine-phosphate heterodisulfide => Coenzyme B + Coenzyme M. Coenzyme B + Coenzyme M + 2 Reduced ferredoxin + 2 CO2 + 2 H+ <=> Coenzyme M 7-mercaptoheptanoylthreonine-phosphate heterodisulfide + 2 Oxidized ferredoxin + 2 Formate (R11944, EC 1.8.98.6). Catalysed by heterodisulfide reductase subunit B2: hdrB; heterodisulfide reductase subunit C2: hdrC.
  Acetate <=> Acetyl phosphate. ATP + Acetate <=> ADP + Acetyl phosphate (R00315, EC 2.7.2.1). Catalysed by acetate kinase: ackA_1 (GEOBRER4_03300), ackA_2 (GEOBRER4_21300).
  Acetyl phosphate <=> Acetyl-CoA. Acetyl-CoA + Orthophosphate <=> CoA + Acetyl phosphate (R00230, EC 2.3.1.8). Catalysed by phosphate acetyltransferase: pta (GEOBRER4_21290).
  Acetate <=> Acetyl-CoA. ATP + Acetate + CoA <=> AMP + Diphosphate + Acetyl-CoA (R00235, EC 6.2.1.1). Catalysed by acetyl-CoA synthetase: acsA_1 (GEOBRER4_04180), acsA_2 (GEOBRER4_23790).
  (2R)-3-Sulfolactate => 3-Sulfopyruvate. (2R)-3-Sulfolactate + NAD+ <=> 3-Sulfopyruvate + NADH + H+ (R07136, EC 1.1.1.37). Catalysed by malate dehydrogenase: mdh.
  Dimethylamine => 2-(Methylthio)ethanesulfonate. Dimethylamine + Coenzyme M <=> 2-(Methylthio)ethanesulfonate + Methylamine (R09999, EC 2.1.1.247, 2.1.1.249). Catalysed by dimethylamine corrinoid protein: mtbC (GEOBRER4_24310).
  D-Fructose 1,6-bisphosphate => D-Fructose 6-phosphate. D-Fructose 1,6-bisphosphate + H2O <=> D-Fructose 6-phosphate + Orthophosphate (R00762, EC 3.1.3.11). Catalysed by fructose-1,6-bisphosphatase I: fbp (GEOBRER4_22580).
  D-Fructose 6-phosphate => D-Fructose 1,6-bisphosphate. ATP + D-Fructose 6-phosphate <=> ADP + D-Fructose 1,6-bisphosphate (R00756, EC 2.7.1.11). Catalysed by 6-phosphofructokinase 1: pfkA (GEOBRER4_22950); ATP-dependent phosphofructokinase / diphosphate-dependent phosphofructokinase: pfk-1 (GEOBRER4_11870), pfk-2 (GEOBRER4_14020).
  3-Phospho-D-glycerate => 3-Phosphonooxypyruvate. 3-Phospho-D-glycerate + NAD+ <=> 3-Phosphonooxypyruvate + NADH + H+ (R01513, EC 1.1.1.95). Catalysed by D-3-phosphoglycerate dehydrogenase / 2-oxoglutarate reductase: serA (GEOBRER4_17810).
  L-Serine => 5,10-Methylenetetrahydromethanopterin. L-Serine + 5,6,7,8-Tetrahydromethanopterin <=> 5,10-Methylenetetrahydromethanopterin + Glycine + H2O (R09099, EC 2.1.2.1). Catalysed by glycine hydroxymethyltransferase: glyA.
  2-Phospho-D-glycerate <=> 3-Phospho-D-glycerate (R01518, EC 5.4.2.11, 5.4.2.12). Catalysed by 2,3-bisphosphoglycerate-dependent phosphoglycerate mutase: gpmA (GEOBRER4_34220); 2,3-bisphosphoglycerate-independent phosphoglycerate mutase: gpmI (GEOBRER4_36640); 2,3-bisphosphoglycerate-independent phosphoglycerate mutase: apgM (GEOBRER4_23530).
  CO2 => Formate. Formate + NADP+ <=> CO2 + NADPH + H+ (R00134, EC 1.17.1.10). Catalysed by formate dehydrogenase (NADP+) alpha subunit: sfrA (GEOBRER4_06670); formate dehydrogenase (NADP+) beta subunit: GEOBRER4_30170.
  Formate => CO2. Formate + NAD+ <=> H+ + CO2 + NADH (R00519, EC 1.17.1.9). Catalysed by formate dehydrogenase iron-sulfur subunit: fdnH (GEOBRER4_21200).

The pathway described above: Methane metabolism - Citrifermentans bremense
KEGG pathway gbn00680
Class: Metabolism > Energy metabolism

Methane is metabolized principally by methanotrophs and methanogens in the global carbon cycle. Methanotrophs consume methane as the only source of carbon, while methanogens produce methane as a metabolic byproduct. Methylotrophs, which are microorganisms that can obtain energy for growth by oxidizing one-carbon compounds, such as methanol and methane, are situated between methanotrophs and methanogens. Methanogens can obtain energy for growth by converting a limited number of substrates to methane under anaerobic conditions. Three types of methanogenic pathways are known: CO2 to methane, methanol to methane, and acetate to methane. Methanogens use 2-mercaptoethanesulfonate (CoM; coenzyme M) as the terminal methyl carrier in methanogenesis and have four enzymes for CoM biosynthesis. Coenzyme B-Coenzyme M heterodisulfide reductase (Hdr), requiring for the final reaction steps of methanogenic pathway, is divided into two types: cytoplasmic HdrABC in most methanogens and membrane-bound HdrED in Methanosarcina species. In methanotrophs and methyltrophs methane is oxidized to form formaldehyde, which is at the diverging point for further oxidation to CO2 for energy source and assimilation for biosynthesis. There are three pathways that convert formaldehyde to C2 or C3 compounds: serine pathway, ribulose monophosphate pathway, and xylulose monophosphate pathway. The first two pathways are found in prokaryotes and the third is found in yeast. As a special case of methylotrophs, various amines can be used as carbon sources in trimethylamine metabolism.
